One subsystem of EMBL GEMs Pelomonas puraquae CCUG 52769, a genome-scale metabolic model of Pelomonas puraquae CCUG 52769: 5 reactions and 4 genes.
The model file names no subsystems; reactions are grouped by the subsystem or pathway that their identifiers have in BiGG, VMH, KEGG or MetaCyc, so a group may be only a fragment of its pathway.

1. Allantoinase, EC 3.5.2.5
   Allantoin + H2O => Allantoate + H+  (cytosol)
   Genes: WP_088485875.1

2. Cyanate aminohydrolase, EC 4.2.1.104
   Cyanate + 3 H+ + Bicarbonate => 2 CO2 + Ammonium  (cytosol)
   Genes: WP_088483767.1

3. GLYCL 2, EC 2.1.2.10
   CO2 + 5,10-Methylenetetrahydrofolate + NADH + Ammonium => Glycine + NAD+ + 5,6,7,8-Tetrahydrofolate  (cytosol)
   Genes: WP_088482375.1

4. Ferredoxin-nitrate reductase, EC 1.7.7.2
   2 H+ + Nitrate + 2 Reduced ferredoxin => H2O + Nitrite + 2 Oxidized ferredoxin  (cytosol)
   Genes: WP_088485706.1

5. Ureidoglycolate hydrolase, EC 3.5.3.19
   2 H+ + H2O + (-)-Ureidoglycolate => CO2 + Glyoxylate + 2 Ammonium  (cytosol)

Genes: WP_088485875.1, WP_088483767.1, WP_088482375.1, WP_088485706.1

Subsystem: Nitrogen metabolism